Organism: Eucalyptus grandis
Source: PlantRegMap
Method: promoter scan with the factor's binding motif, no further support

Genes with the motif in their promoter (505):
Eucgr.K02174, Eucgr.L01668, Eucgr.A02098, Eucgr.L02308, Eucgr.K03405, Eucgr.F02658, Eucgr.B01229, Eucgr.H04706, Eucgr.C02327, Eucgr.F01459, Eucgr.I00408, Eucgr.G00777, Eucgr.F00223, Eucgr.B02619, Eucgr.H04526, Eucgr.G01073, Eucgr.A01994, Eucgr.H00542, Eucgr.J00961, Eucgr.F00327, Eucgr.J00459, Eucgr.E00555, Eucgr.B01413, Eucgr.K01266, Eucgr.C01521,
Eucgr.H03034, Eucgr.J00876, Eucgr.B02105, Eucgr.A01858, Eucgr.F00271, Eucgr.G01077, Eucgr.E03276, Eucgr.E04125, Eucgr.J00084, Eucgr.C00479, Eucgr.A00883, Eucgr.B00079, Eucgr.H00387, Eucgr.C02152, Eucgr.F01004, Eucgr.D00682, Eucgr.I01458, Eucgr.J00751, Eucgr.C03056, Eucgr.E04307, Eucgr.A02731, Eucgr.D02259, Eucgr.B03682, Eucgr.I00191, Eucgr.E01425,
Eucgr.C04214, Eucgr.H02049, Eucgr.F00139, Eucgr.F03317, Eucgr.C02014, Eucgr.J02991, Eucgr.A01606, Eucgr.E02598, Eucgr.C03624, Eucgr.H02149, Eucgr.H04887, Eucgr.C02593, Eucgr.E01027, Eucgr.C00200, Eucgr.F00948, Eucgr.F00613, Eucgr.G00771, Eucgr.B01266, Eucgr.F04328, Eucgr.K02179, Eucgr.C04181, Eucgr.C02171, Eucgr.J02946, Eucgr.I01657, Eucgr.A02044,
Eucgr.F02331, Eucgr.B01673, Eucgr.B03626, Eucgr.J00098, Eucgr.F00387, Eucgr.J01947, Eucgr.H01050, Eucgr.G01822, Eucgr.L00069, Eucgr.B01695, Eucgr.J01907, Eucgr.A02465, Eucgr.D01738, Eucgr.A00305, Eucgr.J02987, Eucgr.D02288, Eucgr.H02464, Eucgr.I01174, Eucgr.D01271, Eucgr.J02844, Eucgr.D01936, Eucgr.H02708, Eucgr.H02177, Eucgr.H02930, Eucgr.L02201,
Eucgr.F02603, Eucgr.E00616, Eucgr.E00336, Eucgr.A02438, Eucgr.C01718, Eucgr.G01519, Eucgr.I01116, Eucgr.F00824, Eucgr.J02622, Eucgr.H03988, Eucgr.F02150, Eucgr.I01461, Eucgr.F03087, Eucgr.B00679, Eucgr.A01975, Eucgr.D00295, Eucgr.F03782, Eucgr.I01087, Eucgr.B02267, Eucgr.K02144, Eucgr.H00969, Eucgr.G02847, Eucgr.B03616, Eucgr.E02988, Eucgr.K01350,
Eucgr.C01179, Eucgr.H04136, Eucgr.F03378, Eucgr.J00023, Eucgr.G02684, Eucgr.E01078, Eucgr.B01241, Eucgr.G00557, Eucgr.F00978, Eucgr.I01017, Eucgr.K01600, Eucgr.F02313, Eucgr.H01766, Eucgr.L02149, Eucgr.F03340, Eucgr.D02029, Eucgr.L03451, Eucgr.B01896, Eucgr.A01502, Eucgr.E01097, Eucgr.C00859, Eucgr.J02533, Eucgr.F01101, Eucgr.G00950, Eucgr.E04215,
Eucgr.F04252, Eucgr.G00291, Eucgr.F02739, Eucgr.C00513, Eucgr.L01297, Eucgr.G01774, Eucgr.J02491, Eucgr.C00895, Eucgr.I02792, Eucgr.F02738, Eucgr.K01507, Eucgr.K00660, Eucgr.F04463, Eucgr.L02695, Eucgr.B03897, Eucgr.E03959, Eucgr.K01591, Eucgr.F02921, Eucgr.H00260, Eucgr.I01631, Eucgr.G03367, Eucgr.E01949, Eucgr.C03833, Eucgr.E04274, Eucgr.I01639,
Eucgr.G03094, Eucgr.G02259, Eucgr.K03055, Eucgr.H02279, Eucgr.B01672, Eucgr.I02118, Eucgr.E03688, Eucgr.K01492, Eucgr.F04479, Eucgr.B01051, Eucgr.A02804, Eucgr.F04401, Eucgr.B03843, Eucgr.L01882, Eucgr.B03429, Eucgr.H03029, Eucgr.G02416, Eucgr.B03591, Eucgr.C01747, Eucgr.H03409, Eucgr.J03152, Eucgr.I02338, Eucgr.D02073, Eucgr.G00881, Eucgr.I00887,
Eucgr.C01642, Eucgr.L00160, Eucgr.F03647, Eucgr.C00370, Eucgr.H00059, Eucgr.B00752, Eucgr.A01586, Eucgr.F00634, Eucgr.E02637, Eucgr.F00431, Eucgr.E03212, Eucgr.F01523, Eucgr.C02113, Eucgr.E00289, Eucgr.H02613, Eucgr.J01790, Eucgr.D00592, Eucgr.G02208, Eucgr.C03599, Eucgr.H02426, Eucgr.K01602, Eucgr.A01150, Eucgr.F04294, Eucgr.H04606, Eucgr.A02574,
Eucgr.B02394, Eucgr.K02960, Eucgr.C03064, Eucgr.K00672, Eucgr.F03373, Eucgr.F02610, Eucgr.E00054, Eucgr.B00954, Eucgr.G00109, Eucgr.J02038, Eucgr.H02629, Eucgr.K00951, Eucgr.H03994, Eucgr.G00963, Eucgr.K03553, Eucgr.J00483, Eucgr.C03634, Eucgr.A01832, Eucgr.G02781, Eucgr.H01022, Eucgr.F00251, Eucgr.F00245, Eucgr.I00626, Eucgr.C03274, Eucgr.F03618,
Eucgr.H02489, Eucgr.D00856, Eucgr.F03195, Eucgr.K03430, Eucgr.B01915, Eucgr.L03294, Eucgr.L02074, Eucgr.D01264, Eucgr.J01119, Eucgr.H00484, Eucgr.K01410, Eucgr.F03377, Eucgr.J00921, Eucgr.E01250, Eucgr.H01825, Eucgr.K02539, Eucgr.C01306, Eucgr.F00137, Eucgr.A02298, Eucgr.C01648, Eucgr.D01717, Eucgr.B01250, Eucgr.K02110, Eucgr.E02541, Eucgr.L02202,
Eucgr.D01144, Eucgr.H04250, Eucgr.B01574, Eucgr.E01664, Eucgr.G00038, Eucgr.E03266, Eucgr.K00957, Eucgr.A01187, Eucgr.K00158, Eucgr.L01108, Eucgr.A00706, Eucgr.K01401, Eucgr.B00208, Eucgr.H02948, Eucgr.B02048, Eucgr.K02302, Eucgr.B03679, Eucgr.E00765, Eucgr.B02038, Eucgr.B02390, Eucgr.H00547, Eucgr.D01807, Eucgr.B00055, Eucgr.G02679, Eucgr.C01294,
Eucgr.C01310, Eucgr.F00342, Eucgr.F01527, Eucgr.K03478, Eucgr.H01302, Eucgr.F01181, Eucgr.D01707, Eucgr.D01468, Eucgr.A01536, Eucgr.L01731, Eucgr.C01113, Eucgr.D00808, Eucgr.A01467, Eucgr.C03810, Eucgr.J00955, Eucgr.B02392, Eucgr.F01957, Eucgr.C03720, Eucgr.A01907, Eucgr.A02493, Eucgr.B01253, Eucgr.D01529, Eucgr.K03464, Eucgr.F00759, Eucgr.F00036,
Eucgr.B03883, Eucgr.I01095, Eucgr.B03110, Eucgr.A01634, Eucgr.B02314, Eucgr.K00956, Eucgr.C00337, Eucgr.E02601, Eucgr.F03899, Eucgr.D01505, Eucgr.G01350, Eucgr.K01521, Eucgr.K01696, Eucgr.H04109, Eucgr.E00391, Eucgr.G03069, Eucgr.J00472, Eucgr.K02766, Eucgr.D01184, Eucgr.D01283, Eucgr.B02198, Eucgr.C00024, Eucgr.G03219, Eucgr.E00001, Eucgr.J02193,
Eucgr.B02391, Eucgr.A01182, Eucgr.E01916, Eucgr.C01815, Eucgr.F03265, Eucgr.F00465, Eucgr.I01472, Eucgr.J03142, Eucgr.B02636, Eucgr.B01495, Eucgr.H00744, Eucgr.F04026, Eucgr.F04470, Eucgr.D00379, Eucgr.K00964, Eucgr.B02859, Eucgr.F04032, Eucgr.H00007, Eucgr.D01506, Eucgr.E00666, Eucgr.C03292, Eucgr.A02760, Eucgr.L03076, Eucgr.K01588, Eucgr.G01074,
Eucgr.J01543, Eucgr.K03407, Eucgr.K01604, Eucgr.E03920, Eucgr.B00292, Eucgr.H04748, Eucgr.F02585, Eucgr.I00366, Eucgr.B00202, Eucgr.F03605, Eucgr.F00029, Eucgr.G01819, Eucgr.H04062, Eucgr.E00003, Eucgr.I01932, Eucgr.G00149, Eucgr.K03152, Eucgr.D02015, Eucgr.F03759, Eucgr.H03148, Eucgr.J00356, Eucgr.B01618, Eucgr.E04087, Eucgr.H02401, Eucgr.F01903,
Eucgr.G03119, Eucgr.C01437, Eucgr.K02284, Eucgr.B03361, Eucgr.L00747, Eucgr.J02965, Eucgr.F03198, Eucgr.C04109, Eucgr.K03610, Eucgr.I02368, Eucgr.B00145, Eucgr.L00990, Eucgr.L01620, Eucgr.B02399, Eucgr.D01986, Eucgr.G02210, Eucgr.H02281, Eucgr.D01200, Eucgr.L01604, Eucgr.B01008, Eucgr.A01947, Eucgr.K02296, Eucgr.B03680, Eucgr.C02328, Eucgr.D02431,
Eucgr.B02020, Eucgr.H04605, Eucgr.J02393, Eucgr.E03757, Eucgr.E01822, Eucgr.F00964, Eucgr.C03295, Eucgr.A02474, Eucgr.D01270, Eucgr.E01264, Eucgr.A01814, Eucgr.D00523, Eucgr.H00587, Eucgr.H02590, Eucgr.I00333, Eucgr.F01479, Eucgr.C01596, Eucgr.H03423, Eucgr.G00431, Eucgr.H04813, Eucgr.D00146, Eucgr.C01940, Eucgr.C01147, Eucgr.H00171, Eucgr.B02255,
Eucgr.G01234, Eucgr.I02190, Eucgr.H04426, Eucgr.K03186, Eucgr.B00050, Eucgr.A00993, Eucgr.I00213, Eucgr.B02395, Eucgr.D01883, Eucgr.B00284, Eucgr.H01472, Eucgr.D02024, Eucgr.H03005, Eucgr.L01047, Eucgr.J01656, Eucgr.H03333, Eucgr.F02972, Eucgr.K01059, Eucgr.C01843, Eucgr.E00594, Eucgr.K02990, Eucgr.K00785, Eucgr.B02870, Eucgr.A01243, Eucgr.A02865,
Eucgr.J01985, Eucgr.C00857, Eucgr.A00285, Eucgr.L02372, Eucgr.C01995, Eucgr.L01591, Eucgr.D02270, Eucgr.E02478, Eucgr.K03449, Eucgr.E01879, Eucgr.K01395, Eucgr.C01062, Eucgr.J02107, Eucgr.H03639, Eucgr.H04640, Eucgr.K03204, Eucgr.F01474, Eucgr.I01326, Eucgr.F03566, Eucgr.D01066, Eucgr.K00424, Eucgr.J01225, Eucgr.D02240, Eucgr.G00365, Eucgr.B00094,
Eucgr.H03248, Eucgr.F01336, Eucgr.F04356, Eucgr.B02398, Eucgr.J01033

Regulon: Eucgr.A02338 targets
